Propanoyl-CoA degradation in Strigops habroptila

Class: Metabolic intermediate metabolism. Proteins placed by automatic annotation (unreviewed entries).

Sub-pathway: succinyl-CoA from propanoyl-CoA
Step 1 of 3: propionyl-CoA carboxylase (EC 6.4.1.3). Genes: PCCA (A0A672U1S8)
  propanoyl-CoA + hydrogencarbonate + ATP = (S)-methylmalonyl-CoA + ADP + phosphate + H(+) [RHEA:23720]
  butanoyl-CoA + hydrogencarbonate + ATP = (2S)-ethylmalonyl-CoA + ADP + phosphate + H(+) [RHEA:59520]
